A KEGG organism pathway
Organism: Methylocystis bryophila (Prokaryotes > Bacteria > Alphaproteobacteria > Methylocystis)
Projected from a reference pathway through KEGG orthologs, so not all of it need apply to this organism.

## Interactions and regulation (reference wiring, genes placed by orthology)
Key: -> activation, -| inhibition, => induced expression, =| repressed expression, --- binding, -+- dissociation, ..> indirect effect, -/- lost interaction, ... state change.
B1812_04855 [MMAB]/B1812_05600 [MMAB] -> Cob(II)alamin (binding/association)
Cobamide coenzyme -> B1812_09640 [MUT]/B1812_11465 [MUT]

## Genes
B1812_04855: ATP:cob(I)alamin adenosyltransferase [K00798; EC 2.5.1.17]
B1812_05600: ATP:cob(I)alamin adenosyltransferase [K00798; EC 2.5.1.17]
B1812_09640: methylmalonyl-CoA mutase [K01847; EC 5.4.99.2]
B1812_11465: methylmalonyl-CoA mutase [K01847; EC 5.4.99.2]
B1812_03980: methionine synthase [K00548; EC 2.1.1.13]

The pathway described above: Cobalamin transport and metabolism - Methylocystis bryophila
KEGG pathway mbry04980
Class: Organismal Systems > Digestive system
